DTTP biosynthesis in Sphingomonas mucosissima

Class: Pyrimidine metabolism. Proteins placed by automatic annotation (unreviewed entries).

Member: thymidylate synthase (EC 2.1.1.45). Genes: thyA (SPMU_15390, A0A245ZLC8)
  dUMP + (6R)-5,10-methylene-5,6,7,8-tetrahydrofolate = 7,8-dihydrofolate + dTMP [RHEA:12104]
